# Cell cycle organisation > mitosis and meiosis > chromosome segregation > centromere assembly and maintenance > chromosome passenger complex (CPC) > component INCENP/WYRD

Organism: Solanum lycopersicum
Source: MapMan bin assignment (PLAZA 5.0)

Genes assigned to this bin (1):
- LOC104648544 (uncharacterized LOC104648544)

Identifier: 13.3.2.2.1.2
Parent bin: Cell cycle organisation > mitosis and meiosis > chromosome segregation > centromere assembly and maintenance > chromosome passenger complex (CPC)
